TCA cycle III (animals) in Enterocloster clostridioformis
Subsystem of YL32 (AGStecher/OMM12-Resource), a genome-scale metabolic model of Enterocloster clostridioformis. It holds 10 reactions and 3 genes.

reaction | equation | compartment | EC | gene rule | PMID
rxn00285_c0: Succinate:CoA ligase (ADP-forming) | ATP + CoA + Succinate ⇌ Phosphate + ADP + Succinyl-CoA | cytosol | 6.2.1.5 | - | -
rxn00799_c0: (S)-malate hydro-lyase (fumarate-forming) | L-Malate ⇌ H2O + Fumarate | cytosol | 4.2.1.2 | QQR00748_1 or QQR00749_1 | -
rxn00973_c0: citrate hydroxymutase | Citrate ⇌ Isocitrate | cytosol | 4.2.1.3, 4.2.1.4 | QQQ99997_1 | -
rxn01388_c0: isocitrate hydro-lyase (cis-aconitate-forming) | Isocitrate ⇌ H2O + cis-Aconitate | cytosol | 4.2.1.3, 4.2.1.4 | QQQ99997_1 | -
rxn00974_c0: citrate hydro-lyase (cis-aconitate-forming) | Citrate ⇌ H2O + cis-Aconitate | cytosol | 4.2.1.3, 4.2.1.4 | QQQ99997_1 | -
rxn15280_c0: isocitrate hydro-lyase (cis-aconitate-forming) | D-threo-Isocitric acid ⇌ H2O + cis-Aconitate | cytosol | 4.2.1.3, 4.2.1.4 | QQQ99997_1 | -
rxn15281_c0: isocitrate hydro-lyase (cis-aconitate-forming) | D-erythro-Isocitric acid ⇌ H2O + cis-Aconitate | cytosol | 4.2.1.3, 4.2.1.4 | QQQ99997_1 | -
rxn01731_c0: Itaconate:CoA ligase (ADP-forming) | H+ + ATP + CoA + Itaconate ⇌ Phosphate + ADP + Itaconyl-CoA | cytosol | 6.2.1.5 | - | -
rxn15171_c0: citrate hydroxymutase | Citrate ⇌ D-threo-Isocitric acid | cytosol | 4.2.1.3, 4.2.1.4 | QQQ99997_1 | -
rxn15172_c0: citrate hydroxymutase | Citrate ⇌ D-erythro-Isocitric acid | cytosol | 4.2.1.3, 4.2.1.4 | QQQ99997_1 | -

Genes: QQR00748_1, QQR00749_1, QQQ99997_1